Organism: Larus smithsonianus. Proteins placed by automatic annotation (unreviewed entries).

Member: non-specific serine/threonine protein kinase (EC 2.7.11.1). Genes: Dcaf1 (LARSMI_R13042, A0A852FZL3)
  L-seryl-[protein] + ATP = O-phospho-L-seryl-[protein] + ADP + H(+) [RHEA:17989]
  L-threonyl-[protein] + ATP = O-phospho-L-threonyl-[protein] + ADP + H(+) [RHEA:46608]
Member: small monomeric GTPase (EC 3.6.5.2). Genes: Rab40c (LARSMI_R05963, A0A852H7F0), Rab40b (LARSMI_R04933, A0A852HCK3)
  GTP + H2O = GDP + phosphate + H(+) [RHEA:19669]
Other members. Genes: Cbll1 (LARSMI_R03776, A0A852FW12), Rnf20 (LARSMI_R07563, A0A852FYE2), Rnf185 (LARSMI_R05610, A0A852FYS8), Rnf2a (LARSMI_R13932, A0A852FZJ6), Wsb2 (LARSMI_R04916, A0A852G008), Fbxo32 (LARSMI_R03226, A0A852G097), Ddb1 (LARSMI_R08902, A0A852G0M4), Ube4b (LARSMI_R12516, A0A852G0P7), Dtx3l_0 (LARSMI_R04412, A0A852G0Y2), Asb11 (LARSMI_R01710, A0A852G192), Socs5 (LARSMI_R09155, A0A852G267), Rnf114 (LARSMI_R00641, A0A852G2M3), Fbxo25 (LARSMI_R06395, A0A852G2X4), Asb9 (LARSMI_R01707, A0A852G4B1), Rbck1 (LARSMI_R10941, A0A852G4J5), Dtx2 (LARSMI_R07168, A0A852G4K6), Neurl2 (LARSMI_R00344, A0A852G637), Mkrn1_0 (LARSMI_R05163, A0A852G7G3), Siah1 (LARSMI_R02533, A0A852G7K1), Rnf166 (LARSMI_R08568, A0A852G7Q1), Mib1 (LARSMI_R08284, A0A852G7W2), Znrf3_0 (LARSMI_R02053, A0A852G852), Rad18 (LARSMI_R02667, A0A852G8W1), Klhl17_0 (LARSMI_R00452, A0A852GAA7), Klhl22 (LARSMI_R03292, A0A852GAF2), Hecw1 (LARSMI_R01995, A0A852GB35), Klhl21 (LARSMI_R05725, A0A852GBJ1), Fbxo45 (LARSMI_R11182, A0A852GC20), Anapc2 (LARSMI_R07830, A0A852GC93), Klhl36 (LARSMI_R02447, A0A852GCC9), Socs3 (LARSMI_R12683, A0A852GE18), Cbl (LARSMI_R02196, A0A852GEF9), Cul1 (LARSMI_R09715, A0A852GEL5), Spsb4 (LARSMI_R02379, A0A852GF02), Hectd1 (LARSMI_R04018, A0A852GFS4), Rnf2 (LARSMI_R02202, A0A852GFY2), Anapc16 (LARSMI_R04487, A0A852GGE9), Mylip (LARSMI_R12234, A0A852GGS1), Asb15 (LARSMI_R07478, A0A852GHI4), Siah3_0 (LARSMI_R06241, A0A852GHL0), Cish (LARSMI_R02517, A0A852GHX7), Traf6 (LARSMI_R06423, A0A852GI57), Socs4 (LARSMI_R01873, A0A852GJ06), Nedd4l (LARSMI_R11349, A0A852GJS3), Rnf146 (LARSMI_R06102, A0A852GK99), Fbxo31 (LARSMI_R10336, A0A852GKH8), Socs1_0 (LARSMI_R13469, A0A852GKZ6), Prpf19 (LARSMI_R06747, A0A852GLN2), Ubac1 (LARSMI_R00649, A0A852GMT0), Spop (LARSMI_R01724, A0A852GN46), Nedd4 (LARSMI_R04032, A0A852GN90), Wsb1 (LARSMI_R10205, A0A852GNN9), Uba6 (LARSMI_R09394, A0A852GNY1), Tiparp (LARSMI_R12743, A0A852GP41), Rnf182_1 (LARSMI_R00747, A0A852GPA5), Spsb1 (LARSMI_R09933, A0A852GPH6), Asb2 (LARSMI_R09172, A0A852GPI1), Fbxo5 (LARSMI_R13051, A0A852GQW5), Klhl25 (LARSMI_R05853, A0A852GRF6), Kctd21 (LARSMI_R07788, A0A852GRU6), Asb3 (LARSMI_R03280, A0A852GT43), Asb18 (LARSMI_R13346, A0A852GTY9), Rnf43 (LARSMI_R10977, A0A852GU80), Mib2 (LARSMI_R13068, A0A852GUM5), Dtx1 (LARSMI_R02117, A0A852GVL7), Ube4a (LARSMI_R11254, A0A852GW00), Rnf182_0 (LARSMI_R04907, A0A852GW51), Rnf152 (LARSMI_R11008, A0A852GWY2), Socs6 (LARSMI_R08165, A0A852GXY5), Rnf138 (LARSMI_R05373, A0A852GY87), Siah2 (LARSMI_R06212, A0A852GYY0), Asb10 (LARSMI_R01464, A0A852GZ00), Asb14 (LARSMI_R00754, A0A852GZN2), Klhl3 (LARSMI_R02034, A0A852GZN5), Dtx3l_1 (LARSMI_R05812, A0A852H008), Asb6 (LARSMI_R13670, A0A852H030), Rnf182_2 (LARSMI_R09632, A0A852H041), Ltn1_1 (LARSMI_R01010, A0A852H125), Uhrf1 (LARSMI_R00273, A0A852H1C8), Asb4 (LARSMI_R02754, A0A852H1Z9), Dtx4 (LARSMI_R01495, A0A852H2P4), Ltn1_0 (LARSMI_R01009, A0A852H328), Tulp4 (LARSMI_R07862, A0A852H3I1), Siah3_1 (LARSMI_R14596, A0A852H3Y9), Asb16 (LARSMI_R07733, A0A852H603), Asb1 (LARSMI_R04640, A0A852H6C1), Asb12 (LARSMI_R08900, A0A852H7S3), Klhl17_1 (LARSMI_R03879, A0A852HAB4), Asb13 (LARSMI_R13845, A0A852HBW5)

Pathway: protein ubiquitination (protein modification) in Larus smithsonianus.
